Histidine metabolism in Enterobacter ludwigii UW5
Subsystem of AGORA2 Enterobacter ludwigii UW5, a genome-scale metabolic model of Enterobacter ludwigii UW5, version 2.01. It holds 16 reactions and 18 genes.

reaction | equation | compartment | EC | gene rule | PMID
ATP phosphoribosyltransferase | ATP + 5-Phospho-alpha-D-ribose 1-diphosphate → Diphosphate + 1-(5-Phosphoribosyl)-ATP | cytosol | 2.4.2.17 | Enterobacter_ludwigii_UW5__.RAST.CDS.3467 | -
phosphoribosyl-ATP pyrophosphatase | H2O + 1-(5-Phosphoribosyl)-ATP → H+ + Diphosphate + 1-(5-Phosphoribosyl)-AMP | cytosol | 3.6.1.31 | Enterobacter_ludwigii_UW5__.RAST.CDS.3474 and Enterobacter_ludwigii_UW5__.RAST.CDS.3474 | -
phosphoribosyl-AMP cyclohydrolase | H2O + 1-(5-Phosphoribosyl)-AMP → 1-(5-Phosphoribosyl)-5-[(5-phosphoribosylamino)methylideneamino]imidazole-4-carboxamide | cytosol | 3.5.4.19 | Enterobacter_ludwigii_UW5__.RAST.CDS.3474 and Enterobacter_ludwigii_UW5__.RAST.CDS.3474 | -
1-(5-phosphoribosyl)-5-[(5-phosphoribosylamino)methylideneamino)imidazole-4-carboxamide isomerase | 1-(5-Phosphoribosyl)-5-[(5-phosphoribosylamino)methylideneamino]imidazole-4-carboxamide ⇌ 5-[(5-phospho-1-deoxyribulos-1-ylamino)methylideneamino]-1-(5-phosphoribosyl)imidazole-4-carboxamide | cytosol | 5.3.1.16 | Enterobacter_ludwigii_UW5__.RAST.CDS.3472 | -
Imidazole-glycerol-3-phosphate synthase | L-glutamine + 5-[(5-phospho-1-deoxyribulos-1-ylamino)methylideneamino]-1-(5-phosphoribosyl)imidazole-4-carboxamide → 5-Amino-1-(5-Phospho-D-ribosyl)imidazole-4-carboxamide + D-erythro-1-(Imidazol-4-yl)glycerol 3-phosphate + L-glutamate + H+ | cytosol | 2.4.2.- | Enterobacter_ludwigii_UW5__.RAST.CDS.3473 and Enterobacter_ludwigii_UW5__.RAST.CDS.3471 | -
imidazoleglycerol-phosphate dehydratase | D-erythro-1-(Imidazol-4-yl)glycerol 3-phosphate → H2O + 3-(Imidazol-4-yl)-2-oxopropyl phosphate | cytosol | 4.2.1.19 | Enterobacter_ludwigii_UW5__.RAST.CDS.3470 | -
Histidinol-phosphate aminotransferase (EC 2.6.1.9) | 2-Oxoglutarate + L-Histidinol phosphate ⇌ L-glutamate + 3-(Imidazol-4-yl)-2-oxopropyl phosphate | cytosol | 2.6.1.9 | unknown gene and (Enterobacter_ludwigii_UW5__.RAST.CDS.3469 or Enterobacter_ludwigii_UW5__.RAST.CDS.3372) | -
histidinol-phosphatase | H2O + L-Histidinol phosphate → L-Histidinol + phosphate | cytosol | 3.1.3.15 | Enterobacter_ludwigii_UW5__.RAST.CDS.3470 | -
L-histidinol:NAD+ oxidoreductase | L-Histidinol + NAD+ ⇌ H+ + L-Histidinal + NADH | cytosol | - | Enterobacter_ludwigii_UW5__.RAST.CDS.3468 | -
L-histidinal:NAD+ oxidoreductase | H2O + L-Histidinal + NAD+ → 2 H+ + L-histidine + NADH | cytosol | - | Enterobacter_ludwigii_UW5__.RAST.CDS.3468 | -
Histidase | L-histidine → Ammonium + Urocanate | cytosol | 4.3.1.3 | Enterobacter_ludwigii_UW5__.RAST.CDS.1760 or Enterobacter_ludwigii_UW5__.RAST.CDS.3371 | -
Urocanase | H2O + Urocanate → 4-Imidazolone-5-propanoate | cytosol | 4.2.1.49 | Enterobacter_ludwigii_UW5__.RAST.CDS.1759 | -
Imidazolonepropionase | 4-Imidazolone-5-propanoate + H2O → N-Formimidoyl-L-glutamate + H+ | cytosol | 3.5.2.7 | Enterobacter_ludwigii_UW5__.RAST.CDS.1756 | -
formimidoylglutamase | N-Formimidoyl-L-glutamate + H2O + H+ → Formamide + L-glutamate | cytosol | 3.5.3.8 | Enterobacter_ludwigii_UW5__.RAST.CDS.1757 | -
Imidazole Acetaldeyde Dehydrogenase | H2O + imidazole-4-acetaldehyde + NAD+ → 2 H+ + imidazol-4-ylacetate + NADH | cytosol | 1.2.1.3 | Enterobacter_ludwigii_UW5__.RAST.CDS.4254 or Enterobacter_ludwigii_UW5__.RAST.CDS.933 | -
iad[c] amidohydrolase | H2O + Indole-3-acetamide → indole-3-acetate + Ammonium | cytosol | 3.5.1.4 | Enterobacter_ludwigii_UW5__.RAST.CDS.1656 or Enterobacter_ludwigii_UW5__.RAST.CDS.1227 | -

Genes: Enterobacter_ludwigii_UW5__.RAST.CDS.3467, Enterobacter_ludwigii_UW5__.RAST.CDS.1757, Enterobacter_ludwigii_UW5__.RAST.CDS.1760, Enterobacter_ludwigii_UW5__.RAST.CDS.3371, Enterobacter_ludwigii_UW5__.RAST.CDS.3468, Enterobacter_ludwigii_UW5__.RAST.CDS.3470, Enterobacter_ludwigii_UW5__.RAST.CDS.3469, Enterobacter_ludwigii_UW5__.RAST.CDS.3372, Enterobacter_ludwigii_UW5__.RAST.CDS.3473, Enterobacter_ludwigii_UW5__.RAST.CDS.3471, Enterobacter_ludwigii_UW5__.RAST.CDS.4254, Enterobacter_ludwigii_UW5__.RAST.CDS.933, Enterobacter_ludwigii_UW5__.RAST.CDS.1656, Enterobacter_ludwigii_UW5__.RAST.CDS.1227, Enterobacter_ludwigii_UW5__.RAST.CDS.1756, Enterobacter_ludwigii_UW5__.RAST.CDS.3474, Enterobacter_ludwigii_UW5__.RAST.CDS.3472, Enterobacter_ludwigii_UW5__.RAST.CDS.1759